XRN1
Organism: Homo sapiens
Evidence: text mining, prediction, high-throughput screens or automatic expansion of pathway diagrams; not curated as such by hand
Identifier: Q8IZH2
Protein name: 5'-3' exoribonuclease 1

Text-mined or predicted regulation:
1. DMBX1 (Diencephalon/mesencephalon homeobox protein 1) induces transcription of XRN1 [ExTRI; PMID 18057023]
2. Transcription factors without a cited paper, each regulates transcription of XRN1: CEBPA, CTCF, E2F1, E2F4, ETS1, FOS, FOXA1, GATA3, HNF4A, MITF, STAT1, TFAP2C [PAZAR, DoRothEA confidence D]; FOXK1, FOXK2, IRF2 [ReMap, DoRothEA confidence D]